Do012367.1 targets (part 1 of 3)
Dichanthelium oligosanthes, PlantRegMap

Method: promoter scan with the factor's binding motif, no further support

Genes with the motif in their promoter (6311):
Do014647.1 Do029905.1 Do026997.1 Do009279.1 Do016290.1 Do014201.1 Do024439.1 Do010482.1 Do008812.1 Do025348.1 Do016534.1 Do019280.1 Do000860.1 Do020056.1 Do015899.1 Do008745.1 Do000316.1 Do005582.1 Do012476.1 Do021470.1 Do024227.1 Do017066.1 Do004328.1 Do003386.1 Do024052.1
Do022767.1 Do005276.1 Do019553.1 Do014154.1 Do005259.1 Do007473.1 Do027650.1 Do017954.1 Do011200.1 Do027773.1 Do014732.1 Do022287.1 Do012871.1 Do020700.1 Do002719.1 Do002833.1 Do028967.1 Do009365.1 Do020953.1 Do022805.1 Do004248.1 Do008213.1 Do026644.1 Do000072.1 Do003828.1
Do012188.1 Do009588.1 Do019660.1 Do024619.1 Do016509.1 Do028038.1 Do020484.1 Do017618.1 Do006750.1 Do020064.1 Do000001.1 Do007506.1 Do003274.1 Do022191.1 Do007067.1 Do014989.1 Do026839.1 Do004335.1 Do007007.1 Do026785.1 Do000576.1 Do006191.1 Do012412.1 Do015679.1 Do026352.1
Do021621.1 Do025974.1 Do026776.1 Do028220.1 Do014197.1 Do015663.1 Do011040.1 Do006591.1 Do008459.1 Do005453.1 Do003114.1 Do018648.1 Do002710.1 Do025536.1 Do027759.1 Do016671.1 Do001532.1 Do009241.1 Do017633.1 Do001172.1 Do006372.1 Do017776.1 Do014435.1 Do028265.1 Do029548.1
Do024699.1 Do006763.1 Do005997.1 Do003566.1 Do010958.1 Do010513.1 Do027852.1 Do006233.1 Do012034.1 Do025272.1 Do011844.1 Do003919.1 Do024090.1 Do022296.1 Do012895.1 Do006154.1 Do013928.1 Do007496.1 Do023024.1 Do007367.1 Do017662.1 Do002469.1 Do017601.1 Do014947.1 Do004255.1
Do001464.1 Do025269.1 Do011391.1 Do016923.1 Do028471.1 Do006118.1 Do012829.1 Do013800.1 Do025557.1 Do014755.1 Do017127.1 Do025162.1 Do016541.1 Do008167.1 Do024086.1 Do004588.1 Do000276.1 Do011501.1 Do021242.1 Do025170.1 Do018752.1 Do028501.1 Do019949.1 Do015485.1 Do012591.1
Do020577.1 Do009473.1 Do016055.1 Do029599.1 Do010003.1 Do025137.1 Do005478.1 Do029266.1 Do007991.1 Do025993.1 Do016594.1 Do029620.1 Do003958.1 Do014590.1 Do013834.1 Do019267.1 Do007294.1 Do014945.1 Do030000.1 Do023498.1 Do026836.1 Do014347.1 Do003145.1 Do008131.1 Do003639.1
Do000356.1 Do026763.1 Do002702.1 Do027757.1 Do006256.1 Do010906.1 Do003584.1 Do011482.1 Do007313.1 Do016588.1 Do016787.1 Do004795.1 Do002409.1 Do009541.1 Do013377.1 Do013673.1 Do016575.1 Do015362.1 Do028390.1 Do020022.1 Do021658.1 Do020968.1 Do029424.1 Do014807.1 Do016733.1
Do006533.1 Do003956.1 Do028567.1 Do025484.1 Do000434.1 Do017430.1 Do020838.1 Do022925.1 Do027463.1 Do013949.1 Do028994.1 Do000485.1 Do010151.1 Do014252.1 Do002225.1 Do016891.1 Do001589.1 Do017798.1 Do008396.1 Do029532.1 Do004183.1 Do015618.1 Do005435.1 Do008292.1 Do013095.1
Do015506.1 Do029514.1 Do011436.1 Do012208.1 Do019303.1 Do010163.1 Do002781.1 Do023479.1 Do026280.1 Do027601.1 Do001804.1 Do013361.1 Do013700.1 Do012653.1 Do001141.1 Do016583.1 Do005816.1 Do004990.1 Do011876.1 Do022577.1 Do026659.1 Do015059.1 Do029437.1 Do007290.1 Do029659.1
Do017777.1 Do010819.1 Do023226.1 Do009408.1 Do027406.1 Do021488.1 Do018260.1 Do006139.1 Do016148.1 Do003582.1 Do016755.1 Do007905.1 Do013788.1 Do007918.1 Do000298.1 Do018407.1 Do007415.1 Do019018.1 Do007354.1 Do005503.1 Do011265.1 Do015178.1 Do015708.1 Do024103.1 Do021340.1
Do022404.1 Do015540.1 Do015918.1 Do015166.1 Do011413.1 Do020810.1 Do009558.1 Do015984.1 Do017736.1 Do028318.1 Do030149.1 Do003284.1 Do006828.1 Do010300.1 Do004668.1 Do010456.1 Do020940.1 Do000313.1 Do013658.1 Do001938.1 Do001864.1 Do025938.1 Do021715.1 Do003803.1 Do015715.1
Do017271.1 Do025138.1 Do018041.1 Do014876.1 Do007509.1 Do027036.1 Do009915.1 Do028633.1 Do017054.1 Do020316.1 Do014994.1 Do012923.1 Do013088.1 Do008773.1 Do009247.1 Do008295.1 Do006905.1 Do028379.1 Do004040.1 Do017310.1 Do008455.1 Do005621.1 Do020388.1 Do020675.1 Do024627.1
Do017069.1 Do011607.1 Do019697.1 Do017764.1 Do019997.1 Do000557.1 Do028085.1 Do000713.1 Do020526.1 Do009998.1 Do013175.1 Do012495.1 Do012078.1 Do014108.1 Do024192.1 Do028349.1 Do012367.1 Do005463.1 Do013289.1 Do028837.1 Do007324.1 Do011888.1 Do024647.1 Do005332.1 Do018618.1
Do025794.1 Do020037.1 Do029092.1 Do005442.1 Do018269.1 Do021912.1 Do009087.1 Do026922.1 Do008710.1 Do024568.1 Do017374.1 Do011256.1 Do028140.1 Do008312.1 Do006470.1 Do009580.1 Do013811.1 Do002407.1 Do024803.1 Do000076.1 Do010804.1 Do027381.1 Do020001.1 Do028859.1 Do011554.1
Do001810.1 Do021491.1 Do025810.1 Do013392.1 Do013349.1 Do003173.1 Do022496.1 Do023649.1 Do000178.1 Do008155.1 Do026887.1 Do012593.1 Do012513.1 Do003709.1 Do022696.1 Do000045.1 Do003940.1 Do016243.1 Do001895.1 Do021502.1 Do002573.1 Do013356.1 Do013039.1 Do000349.1 Do011475.1
Do002751.1 Do012838.1 Do021447.1 Do004216.1 Do022679.1 Do025230.1 Do001517.1 Do003947.1 Do001889.1 Do001236.1 Do001621.1 Do003779.1 Do026374.1 Do028848.1 Do003381.1 Do013466.1 Do010335.1 Do014485.1 Do013044.1 Do004219.1 Do004582.1 Do020499.1 Do016349.1 Do019590.1 Do013885.1
Do021131.1 Do021862.1 Do019794.1 Do028612.1 Do015312.1 Do026466.1 Do011825.1 Do004676.1 Do024302.1 Do000380.1 Do021896.1 Do002570.1 Do023720.1 Do003614.1 Do022337.1 Do023212.1 Do007056.1 Do022682.1 Do028113.1 Do007715.1 Do017753.1 Do026439.1 Do020512.1 Do007784.1 Do020245.1
Do006802.1 Do021793.1 Do000555.1 Do024897.1 Do008469.1 Do011342.1 Do029500.1 Do027513.1 Do026474.1 Do013786.1 Do002089.1 Do009800.1 Do003868.1 Do011319.1 Do000867.1 Do028648.1 Do013348.1 Do021986.1 Do018432.1 Do023260.1 Do013160.1 Do016108.1 Do005645.1 Do024467.1 Do004865.1
Do022326.1 Do011703.1 Do002452.1 Do018445.1 Do012430.1 Do016291.1 Do012524.1 Do005254.1 Do016171.1 Do012576.1 Do000127.1 Do028551.1 Do023737.1 Do004394.1 Do020288.1 Do009983.1 Do029764.1 Do008556.1 Do017783.1 Do019057.1 Do010982.1 Do017273.1 Do022427.1 Do000571.1 Do002679.1
Do019108.1 Do023751.1 Do001843.1 Do023308.1 Do005755.1 Do013605.1 Do027534.1 Do006343.1 Do003072.1 Do012284.1 Do013024.1 Do017378.1 Do002399.1 Do023328.1 Do027449.1 Do014106.1 Do000691.1 Do029829.1 Do013510.1 Do004473.1 Do012128.1 Do019281.1 Do009812.1 Do004313.1 Do017620.1
Do003440.1 Do021337.1 Do004327.1 Do002862.1 Do026519.1 Do008719.1 Do020297.1 Do007612.1 Do018333.1 Do002133.1 Do029193.1 Do023008.1 Do001400.1 Do000664.1 Do025903.1 Do016218.1 Do011291.1 Do022075.1 Do020103.1 Do019426.1 Do001046.1 Do023227.1 Do028887.1 Do001540.1 Do010117.1
Do008170.1 Do005991.1 Do025896.1 Do029267.1 Do019396.1 Do024481.1 Do015920.1 Do005863.1 Do028676.1 Do004789.1 Do001590.1 Do017044.1 Do027340.1 Do016025.1 Do007678.1 Do023475.1 Do020528.1 Do006406.1 Do002824.1 Do017995.1 Do022372.1 Do005728.1 Do000456.1 Do023414.1 Do006496.1
Do022115.1 Do018969.1 Do029637.1 Do019464.1 Do028720.1 Do005190.1 Do004896.1 Do025098.1 Do006287.1 Do003493.1 Do027336.1 Do025096.1 Do001243.1 Do016150.1 Do022834.1 Do013005.1 Do011942.1 Do018795.1 Do018554.1 Do024391.1 Do019460.1 Do030009.1 Do022798.1 Do002619.1 Do026005.1
Do002777.1 Do004342.1 Do024206.1 Do030054.1 Do012251.1 Do013637.1 Do010089.1 Do018241.1 Do021840.1 Do019306.1 Do003844.1 Do006986.1 Do006249.1 Do004312.1 Do007044.1 Do020299.1 Do023267.1 Do024219.1 Do014195.1 Do004744.1 Do003299.1 Do021188.1 Do003751.1 Do006129.1 Do007591.1
Do014502.1 Do024018.1 Do015874.1 Do003911.1 Do013357.1 Do025820.1 Do028896.1 Do021018.1 Do003397.1 Do017848.1 Do020918.1 Do009459.1 Do000817.1 Do011773.1 Do014906.1 Do021034.1 Do022269.1 Do009566.1 Do026158.1 Do010216.1 Do009447.1 Do012447.1 Do003968.1 Do012181.1 Do013683.1
Do005194.1 Do022780.1 Do024023.1 Do012493.1 Do016997.1 Do022221.1 Do028523.1 Do012409.1 Do028569.1 Do021462.1 Do025804.1 Do000259.1 Do011013.1 Do013138.1 Do023962.1 Do016900.1 Do002517.1 Do027120.1 Do022272.1 Do001261.1 Do003241.1 Do010406.1 Do009115.1 Do007275.1 Do003506.1
Do007550.1 Do002838.1 Do016878.1 Do024816.1 Do012826.1 Do027368.1 Do009823.1 Do010165.1 Do006991.1 Do027167.1 Do020005.1 Do002664.1 Do019574.1 Do006011.1 Do017398.1 Do021712.1 Do026023.1 Do017477.1 Do024746.1 Do028521.1 Do001899.1 Do027155.1 Do020380.1 Do025711.1 Do017743.1
Do003910.1 Do014278.1 Do028710.1 Do008359.1 Do028969.1 Do027610.1 Do019239.1 Do024538.1 Do005976.1 Do025749.1 Do020302.1 Do002286.1 Do011669.1 Do014223.1 Do016036.1 Do008066.1 Do026996.1 Do026710.1 Do000240.1 Do000263.1 Do019610.1 Do014359.1 Do005986.1 Do003715.1 Do020618.1
Do006307.1 Do002805.1 Do014957.1 Do021648.1 Do016337.1 Do022881.1 Do015165.1 Do006993.1 Do005294.1 Do001258.1 Do011154.1 Do013080.1 Do007408.1 Do027925.1 Do015333.1 Do001146.1 Do008907.1 Do020756.1 Do012395.1 Do015188.1 Do010401.1 Do013063.1 Do025268.1 Do016184.1 Do002058.1
Do029833.1 Do002356.1 Do011429.1 Do020473.1 Do007352.1 Do009805.1 Do028905.1 Do001187.1 Do018704.1 Do007864.1 Do005273.1 Do008946.1 Do021746.1 Do003649.1 Do016650.1 Do010669.1 Do029781.1 Do029304.1 Do021373.1 Do025410.1 Do023372.1 Do012266.1 Do012710.1 Do024320.1 Do027350.1
Do011536.1 Do000960.1 Do017811.1 Do009045.1 Do018233.1 Do001977.1 Do011354.1 Do006260.1 Do017101.1 Do004149.1 Do008021.1 Do024044.1 Do011837.1 Do017505.1 Do014806.1 Do029032.1 Do011337.1 Do010150.1 Do011646.1 Do013883.1 Do005687.1 Do028668.1 Do006466.1 Do004707.1 Do027640.1
Do003941.1 Do015556.1 Do020161.1 Do021688.1 Do005217.1 Do028920.1 Do029476.1 Do013168.1 Do005286.1 Do025334.1 Do017225.1 Do023297.1 Do009732.1 Do025219.1 Do027947.1 Do010102.1 Do000135.1 Do022959.1 Do017326.1 Do016790.1 Do018506.1 Do025844.1 Do017089.1 Do004217.1 Do000730.1
Do002199.1 Do002845.1 Do008529.1 Do028108.1 Do029873.1 Do003758.1 Do016206.1 Do008630.1 Do022217.1 Do018991.1 Do026016.1 Do018874.1 Do009821.1 Do018793.1 Do002071.1 Do011617.1 Do020024.1 Do023367.1 Do011749.1 Do022576.1 Do015430.1 Do023819.1 Do023061.1 Do018641.1 Do009214.1
Do028438.1 Do016012.1 Do023113.1 Do024955.1 Do026511.1 Do016907.1 Do002345.1 Do004526.1 Do022057.1 Do019342.1 Do011166.1 Do024806.1 Do006486.1 Do018436.1 Do024496.1 Do011307.1 Do012924.1 Do028107.1 Do016388.1 Do014175.1 Do011140.1 Do024497.1 Do016138.1 Do027439.1 Do009476.1
Do002096.1 Do009475.1 Do013383.1 Do021624.1 Do025400.1 Do013462.1 Do024997.1 Do005832.1 Do017825.1 Do004692.1 Do001133.1 Do022720.1 Do015543.1 Do011056.1 Do005940.1 Do009859.1 Do029976.1 Do016017.1 Do004230.1 Do011944.1 Do012716.1 Do023379.1 Do012713.1 Do002301.1 Do023755.1
Do006281.1 Do005407.1 Do018133.1 Do017125.1 Do010158.1 Do005006.1 Do003047.1 Do011227.1 Do019745.1 Do010595.1 Do001940.1 Do008805.1 Do003056.1 Do013224.1 Do017083.1 Do008033.1 Do001167.1 Do018145.1 Do022605.1 Do012088.1 Do015069.1 Do017636.1 Do010726.1 Do010223.1 Do014944.1
Do027175.1 Do020746.1 Do005058.1 Do008921.1 Do027393.1 Do011430.1 Do027453.1 Do003526.1 Do014454.1 Do009099.1 Do009288.1 Do007828.1 Do026855.1 Do011246.1 Do004493.1 Do029926.1 Do021724.1 Do011412.1 Do004618.1 Do004503.1 Do024846.1 Do012008.1 Do022047.1 Do009154.1 Do006628.1
Do030111.1 Do019217.1 Do000967.1 Do016363.1 Do022873.1 Do025161.1 Do025375.1 Do022445.1 Do007640.1 Do012046.1 Do028900.1 Do028550.1 Do010234.1 Do002587.1 Do024126.1 Do004650.1 Do006482.1 Do021569.1 Do012376.1 Do005951.1 Do001920.1 Do012509.1 Do027420.1 Do012410.1 Do002189.1
Do023360.1 Do006280.1 Do013718.1 Do025577.1 Do022974.1 Do006609.1 Do019853.1 Do004158.1 Do024462.1 Do021997.1 Do025021.1 Do021945.1 Do003882.1 Do005732.1 Do026581.1 Do017585.1 Do017646.1 Do021568.1 Do026972.1 Do022903.1 Do020167.1 Do029345.1 Do012580.1 Do022102.1 Do018007.1
Do004080.1 Do010806.1 Do020430.1 Do015254.1 Do014357.1 Do012378.1 Do024866.1 Do015864.1 Do001816.1 Do010263.1 Do015083.1 Do007034.1 Do003548.1 Do012916.1 Do002645.1 Do020734.1 Do020008.1 Do027285.1 Do012956.1 Do023223.1 Do006425.1 Do029093.1 Do022615.1 Do020251.1 Do006035.1
Do026457.1 Do004386.1 Do016734.1 Do001576.1 Do020933.1 Do026773.1 Do010598.1 Do007859.1 Do020525.1 Do028135.1 Do016982.1 Do012883.1 Do002699.1 Do014873.1 Do016806.1 Do022833.1 Do008110.1 Do005609.1 Do005634.1 Do009870.1 Do011633.1 Do011956.1 Do000798.1 Do006076.1 Do013221.1
Do010951.1 Do019345.1 Do020025.1 Do024823.1 Do008166.1 Do016107.1 Do025354.1 Do022973.1 Do000912.1 Do012645.1 Do004157.1 Do014230.1 Do022038.1 Do005291.1 Do016647.1 Do008830.1 Do017657.1 Do012660.1 Do020897.1 Do003418.1 Do003935.1 Do024709.1 Do024811.1 Do025957.1 Do008834.1
Do010656.1 Do026170.1 Do021161.1 Do004975.1 Do010452.1 Do019407.1 Do004214.1 Do022886.1 Do028744.1 Do025785.1 Do003236.1 Do013790.1 Do028659.1 Do022918.1 Do009366.1 Do025680.1 Do015927.1 Do001226.1 Do016519.1 Do012442.1 Do010583.1 Do026759.1 Do012879.1 Do019367.1 Do000360.1
Do023779.1 Do009368.1 Do012962.1 Do017732.1 Do000723.1 Do010257.1 Do019950.1 Do007505.1 Do025939.1 Do007694.1 Do009253.1 Do016464.1 Do011640.1 Do024799.1 Do012392.1 Do005070.1 Do013613.1 Do010342.1 Do000122.1 Do028184.1 Do012946.1 Do026991.1 Do027934.1 Do004786.1 Do009271.1
Do010836.1 Do003058.1 Do021866.1 Do003784.1 Do014471.1 Do007731.1 Do018335.1 Do003837.1 Do029438.1 Do023900.1 Do021791.1 Do028921.1 Do022700.1 Do028267.1 Do018518.1 Do006017.1 Do002938.1 Do004848.1 Do022036.1 Do014846.1 Do009550.1 Do013170.1 Do016058.1 Do012108.1 Do010624.1
Do003593.1 Do002524.1 Do024358.1 Do021603.1 Do000327.1 Do011834.1 Do016038.1 Do000353.1 Do002012.1 Do025936.1 Do000176.1 Do002789.1 Do002970.1 Do029151.1 Do012072.1 Do025265.1 Do000262.1 Do001339.1 Do002759.1 Do006740.1 Do006942.1 Do025608.1 Do012709.1 Do008277.1 Do002099.1
Do028613.1 Do006687.1 Do028529.1 Do013591.1 Do015700.1 Do000470.1 Do003613.1 Do029233.1 Do008709.1 Do013924.1 Do010684.1 Do017667.1 Do006943.1 Do003138.1 Do026223.1 Do023550.1 Do016457.1 Do021808.1 Do027832.1 Do023982.1 Do015317.1 Do000402.1 Do002453.1 Do012405.1 Do022064.1
Do014720.1 Do028280.1 Do009818.1 Do006255.1 Do017018.1 Do001672.1 Do027046.1 Do018113.1 Do025983.1 Do024220.1 Do018306.1 Do009454.1 Do001184.1 Do030035.1 Do029239.1 Do011454.1 Do002716.1 Do002244.1 Do004017.1 Do024938.1 Do027138.1 Do006186.1 Do003455.1 Do014981.1 Do000735.1
Do017853.1 Do018038.1 Do007544.1 Do014788.1 Do021824.1 Do015697.1 Do002228.1 Do019731.1 Do024728.1 Do009399.1 Do014834.1 Do021108.1 Do023138.1 Do022125.1 Do027536.1 Do014988.1 Do019358.1 Do020807.1 Do008851.1 Do014772.1 Do001310.1 Do004195.1 Do014794.1 Do009205.1 Do008596.1
Do017693.1 Do020586.1 Do010153.1 Do030037.1 Do004487.1 Do023364.1 Do017455.1 Do000670.1 Do000533.1 Do018166.1 Do016708.1 Do027060.1 Do025975.1 Do020988.1 Do022895.1 Do000579.1 Do026205.1 Do007708.1 Do012012.1 Do011062.1 Do022961.1 Do021699.1 Do006463.1 Do016126.1 Do016847.1
Do026662.1 Do006891.1 Do028149.1 Do009066.1 Do019328.1 Do027188.1 Do012469.1 Do021455.1 Do029258.1 Do006906.1 Do026870.1 Do023298.1 Do027019.1 Do008829.1 Do019440.1 Do006810.1 Do011079.1 Do009618.1 Do020514.1 Do012598.1 Do008811.1 Do019948.1 Do012213.1 Do009653.1 Do003524.1
Do002798.1 Do005791.1 Do014640.1 Do022650.1 Do026274.1 Do002711.1 Do013713.1 Do027266.1 Do001727.1 Do015141.1 Do006120.1 Do019720.1 Do015853.1 Do024888.1 Do005854.1 Do002546.1 Do006515.1 Do004730.1 Do009409.1 Do018469.1 Do026289.1 Do010499.1 Do003339.1 Do025483.1 Do021703.1
Do012732.1 Do010683.1 Do012344.1 Do010840.1 Do019025.1 Do021442.1 Do018928.1 Do014075.1 Do014069.1 Do020910.1 Do012288.1 Do005652.1 Do008133.1 Do003936.1 Do024138.1 Do019096.1 Do019197.1 Do001387.1 Do018024.1 Do024652.1 Do003905.1 Do015084.1 Do005379.1 Do009400.1 Do011878.1
Do009009.1 Do013801.1 Do016493.1 Do012917.1 Do009254.1 Do012995.1 Do006744.1 Do019311.1 Do013807.1 Do006107.1 Do013634.1 Do017996.1 Do027474.1 Do025745.1 Do022304.1 Do010592.1 Do029763.1 Do019069.1 Do015167.1 Do006351.1 Do023408.1 Do003841.1 Do024491.1 Do005552.1 Do010935.1
Do014331.1 Do001692.1 Do005009.1 Do003572.1 Do026113.1 Do004159.1 Do006146.1 Do009234.1 Do004567.1 Do008592.1 Do005311.1 Do024118.1 Do013174.1 Do026984.1 Do020194.1 Do006024.1 Do023332.1 Do000098.1 Do019544.1 Do021925.1 Do016788.1 Do003554.1 Do004061.1 Do029453.1 Do008820.1
Do018412.1 Do027976.1 Do007600.1 Do019188.1 Do018610.1 Do025449.1 Do006842.1 Do014049.1 Do007018.1 Do003980.1 Do021536.1 Do021981.1 Do026636.1 Do021234.1 Do020485.1 Do007103.1 Do023681.1 Do000182.1 Do028619.1 Do025311.1 Do011444.1 Do001110.1 Do012578.1 Do016146.1 Do001242.1
Do009274.1 Do021007.1 Do000108.1 Do019645.1 Do006702.1 Do023861.1 Do017583.1 Do019760.1 Do004495.1 Do028544.1 Do002161.1 Do012044.1 Do021356.1 Do011374.1 Do008826.1 Do007821.1 Do001458.1 Do008043.1 Do010079.1 Do002143.1 Do008116.1 Do027321.1 Do009912.1 Do029311.1 Do016144.1
Do028316.1 Do005627.1 Do021984.1 Do020340.1 Do023926.1 Do019971.1 Do022917.1 Do014215.1 Do028647.1 Do014002.1 Do025199.1 Do009835.1 Do016674.1 Do026733.1 Do019769.1 Do001175.1 Do024204.1 Do024891.1 Do009967.1 Do020681.1 Do000346.1 Do026246.1 Do027362.1 Do000215.1 Do016500.1
Do025759.1 Do026227.1 Do011879.1 Do022611.1 Do002062.1 Do027676.1 Do016245.1 Do027345.1 Do019008.1 Do005620.1 Do021037.1 Do019536.1 Do002786.1 Do000995.1 Do012859.1 Do022079.1 Do008341.1 Do017312.1 Do005713.1 Do006332.1 Do021532.1 Do023272.1 Do014936.1 Do014371.1 Do025020.1
Do026553.1 Do028615.1 Do005293.1 Do014891.1 Do027089.1 Do002451.1 Do002488.1 Do009167.1 Do015328.1 Do007433.1 Do025951.1 Do021073.1 Do026957.1 Do002886.1 Do016518.1 Do015796.1 Do023429.1 Do026069.1 Do023639.1 Do005962.1 Do026902.1 Do029970.1 Do022180.1 Do019419.1 Do021958.1
Do006976.1 Do018066.1 Do010902.1 Do015325.1 Do005315.1 Do004455.1 Do020619.1 Do026508.1 Do026917.1 Do028755.1 Do013136.1 Do007603.1 Do025131.1 Do002628.1 Do022598.1 Do021050.1 Do015829.1 Do006552.1 Do017556.1 Do010077.1 Do007599.1 Do002428.1 Do023574.1 Do008799.1 Do028458.1
Do024648.1 Do011588.1 Do000902.1 Do010608.1 Do016008.1 Do002403.1 Do004724.1 Do003643.1 Do002603.1 Do007358.1 Do021237.1 Do024155.1 Do004234.1 Do017591.1 Do013013.1 Do017242.1 Do002318.1 Do004069.1 Do019831.1 Do018556.1 Do000304.1 Do013799.1 Do028189.1 Do005039.1 Do008679.1
Do004441.1 Do017193.1 Do012657.1 Do028503.1 Do013813.1 Do025780.1 Do026954.1 Do024498.1 Do024603.1 Do001594.1 Do005819.1 Do006041.1 Do016263.1 Do022870.1 Do010853.1 Do021756.1 Do023695.1 Do010252.1 Do009697.1 Do012059.1 Do016592.1 Do023904.1 Do007891.1 Do000574.1 Do001299.1
Do022792.1 Do012153.1 Do022208.1 Do008348.1 Do000626.1 Do026120.1 Do015615.1 Do003792.1 Do016808.1 Do007899.1 Do010345.1 Do029823.1 Do007630.1 Do028031.1 Do021227.1 Do005393.1 Do029928.1 Do015397.1 Do005245.1 Do023435.1 Do010924.1 Do028125.1 Do020863.1 Do028854.1 Do030067.1
Do008314.1 Do029215.1 Do022620.1 Do005427.1 Do029748.1 Do017446.1 Do012843.1 Do004544.1 Do009391.1 Do018690.1 Do017847.1 Do014314.1 Do020375.1 Do012327.1 Do019755.1 Do014874.1 Do027450.1 Do006668.1 Do008808.1 Do012300.1 Do012628.1 Do001379.1 Do005754.1 Do012260.1 Do024015.1
Do014811.1 Do018639.1 Do019389.1 Do003847.1 Do004859.1 Do018175.1 Do018966.1 Do005615.1 Do019617.1 Do000010.1 Do000768.1 Do010091.1 Do008943.1 Do029718.1 Do002657.1 Do009633.1 Do005401.1 Do007245.1 Do028472.1 Do003710.1 Do025052.1 Do028010.1 Do021369.1 Do022545.1 Do004090.1
Do026271.1 Do000147.1 Do013435.1 Do029697.1 Do006626.1 Do004934.1 Do016837.1 Do022728.1 Do019017.1 Do004563.1 Do011209.1 Do012697.1 Do001333.1 Do027637.1 Do017891.1 Do006704.1 Do017610.1 Do010539.1 Do001401.1 Do004261.1 Do005942.1 Do022222.1 Do005517.1 Do014573.1 Do028589.1
Do017485.1 Do027522.1 Do017126.1 Do006477.1 Do007450.1 Do011946.1 Do010923.1 Do001471.1 Do016185.1 Do023371.1 Do022828.1 Do012167.1 Do003293.1 Do000562.1 Do011276.1 Do015570.1 Do006490.1 Do016297.1 Do009266.1 Do023059.1 Do017941.1 Do026756.1 Do020620.1 Do007585.1 Do026520.1
Do009952.1 Do016846.1 Do015213.1 Do009938.1 Do022766.1 Do028161.1 Do000558.1 Do021260.1 Do014315.1 Do024079.1 Do019286.1 Do026632.1 Do023184.1 Do027851.1 Do016943.1 Do001398.1 Do019488.1 Do001264.1 Do018218.1 Do017262.1 Do003338.1 Do016359.1 Do009503.1 Do004184.1 Do028088.1
Do006347.1 Do002315.1 Do021803.1 Do008254.1 Do025963.1 Do007446.1 Do003904.1 Do001108.1 Do027322.1 Do015382.1 Do008927.1 Do015645.1 Do014721.1 Do018807.1 Do021931.1 Do011007.1 Do021974.1 Do019035.1 Do022109.1 Do012744.1 Do016694.1 Do024772.1 Do017600.1 Do015970.1 Do015830.1
Do014317.1 Do024736.1 Do009163.1 Do021386.1 Do019621.1 Do003437.1 Do023638.1 Do016092.1 Do026705.1 Do023283.1 Do025091.1 Do005364.1 Do016789.1 Do029615.1 Do003726.1 Do025176.1 Do028253.1 Do009044.1 Do000983.1 Do027281.1 Do029878.1 Do022950.1 Do020588.1 Do000295.1 Do004464.1
Do008301.1 Do025024.1 Do027638.1 Do002098.1 Do001154.1 Do020023.1 Do011603.1 Do025566.1 Do009419.1 Do029923.1 Do023805.1 Do006495.1 Do023057.1 Do021390.1 Do019944.1 Do013445.1 Do011175.1 Do014595.1 Do022200.1 Do015937.1 Do018565.1 Do012462.1 Do018054.1 Do014697.1 Do029359.1
Do025285.1 Do025803.1 Do022731.1 Do002326.1 Do016836.1 Do025923.1 Do019848.1 Do005694.1 Do000412.1 Do011961.1 Do009898.1 Do025614.1 Do018881.1 Do006696.1 Do001688.1 Do006603.1 Do006074.1 Do007567.1 Do009626.1 Do018711.1 Do020959.1 Do017704.1 Do023577.1 Do008903.1 Do030011.1
Do005141.1 Do017134.1 Do007466.1 Do023234.1 Do022277.1 Do002624.1 Do020509.1 Do013643.1 Do021121.1 Do010545.1 Do022990.1 Do007570.1 Do002523.1 Do029850.1 Do008477.1 Do027872.1 Do027421.1 Do018093.1 Do022034.1 Do000372.1 Do027228.1 Do002009.1 Do004532.1 Do018205.1 Do013036.1
Do000294.1 Do023948.1 Do009519.1 Do020434.1 Do025530.1 Do020547.1 Do004041.1 Do007197.1 Do014564.1 Do000859.1 Do021031.1 Do016424.1 Do005237.1 Do017984.1 Do024544.1 Do019232.1 Do012561.1 Do015846.1 Do012016.1 Do006987.1 Do018625.1 Do008990.1 Do006677.1 Do013729.1 Do000958.1
Do010937.1 Do018132.1 Do025432.1 Do014007.1 Do025832.1 Do020938.1 Do019691.1 Do025565.1 Do002382.1 Do014113.1 Do011639.1 Do013103.1 Do009219.1 Do013903.1 Do017060.1 Do026998.1 Do016158.1 Do011203.1 Do009313.1 Do022087.1 Do006685.1 Do020752.1 Do028339.1 Do018370.1 Do003560.1
Do004496.1 Do010404.1 Do022809.1 Do014273.1 Do018923.1 Do014693.1 Do015356.1 Do026568.1 Do028053.1 Do019624.1 Do006362.1 Do007647.1 Do011061.1 Do007124.1 Do017470.1 Do021334.1 Do012407.1 Do015891.1 Do012861.1 Do022282.1 Do013580.1 Do016009.1 Do015275.1 Do013441.1 Do025008.1
Do014934.1 Do018438.1 Do006043.1 Do014716.1 Do010237.1 Do008640.1 Do004029.1 Do026507.1 Do019434.1 Do002254.1 Do007667.1 Do014061.1 Do022528.1 Do017900.1 Do004001.1 Do004239.1 Do023507.1 Do009933.1 Do009749.1 Do014562.1 Do024814.1 Do012240.1 Do014231.1 Do012523.1 Do016968.1
Do000103.1 Do005246.1 Do028554.1 Do021718.1 Do018376.1 Do021762.1 Do008261.1 Do011541.1 Do012230.1 Do017967.1 Do026149.1 Do005624.1 Do023554.1 Do006794.1 Do012717.1 Do005691.1 Do027537.1 Do029682.1 Do014737.1 Do004576.1 Do025377.1 Do011045.1 Do016037.1 Do007181.1 Do017874.1
Do026265.1 Do023542.1 Do027961.1 Do019304.1 Do011740.1 Do016231.1 Do011741.1 Do025215.1 Do021035.1 Do002082.1 Do012011.1 Do008309.1 Do020976.1 Do020923.1 Do028585.1 Do022409.1 Do000762.1 Do022573.1 Do025793.1 Do021000.1 Do028990.1 Do025114.1 Do021990.1 Do016664.1 Do014875.1
Do026097.1 Do021499.1 Do014710.1 Do006273.1 Do011925.1 Do021068.1 Do011551.1 Do005835.1 Do013619.1 Do016499.1 Do012489.1 Do004924.1 Do006136.1 Do001416.1 Do013517.1 Do011636.1 Do003008.1 Do004658.1 Do009084.1 Do011566.1 Do013945.1 Do025346.1 Do000749.1 Do013969.1 Do003925.1
Do017163.1 Do002377.1 Do001442.1 Do021408.1 Do002079.1 Do007107.1 Do000229.1 Do008742.1 Do000507.1 Do001507.1 Do006864.1 Do016604.1 Do028449.1 Do016565.1 Do011795.1 Do008448.1 Do016767.1 Do003214.1 Do020044.1 Do014529.1 Do002204.1 Do020643.1 Do016248.1 Do029712.1 Do008461.1
Do006927.1 Do004249.1 Do028645.1 Do022703.1 Do006218.1 Do010243.1 Do012994.1 Do002904.1 Do000228.1 Do029960.1 Do003399.1 Do020173.1 Do008728.1 Do025681.1 Do024789.1 Do025507.1 Do021114.1 Do020980.1 Do002131.1 Do029314.1 Do009599.1 Do015374.1 Do008432.1 Do005982.1 Do016469.1
Do026920.1 Do005518.1 Do014208.1 Do005911.1 Do006225.1 Do010290.1 Do013565.1 Do018065.1 Do008595.1 Do016043.1 Do017110.1 Do015010.1 Do026368.1 Do008299.1 Do012427.1 Do013137.1 Do000031.1 Do012674.1 Do020754.1 Do013076.1 Do003620.1 Do024328.1 Do002251.1 Do013837.1 Do006949.1
